# Coenzyme metabolism > prenylquinone biosynthesis > ubiquinone biosynthesis > 4-hydroxybenzoate:polyprenyl diphosphate transferase (COQ2)

Organism: Quercus lobata
Source: MapMan bin assignment (PLAZA 5.0)

Genes assigned to this bin (4):
QL08p053645, LOC115982967, QL08p053649, LOC115982635

Identifier: 7.8.3.1
Parent bin: Coenzyme metabolism > prenylquinone biosynthesis > ubiquinone biosynthesis
